A KEGG organism pathway
Organism: Haematospirillum jordaniae (Prokaryotes > Bacteria > Alphaproteobacteria > Haematospirillum)
Derived from the reference map by orthology, which does not show that the pathway is active here.

[Genes]
AY555_10640: hypothetical protein [K12240; EC 6.2.1.69]
AY555_10630: hypothetical protein [K04786]

The pathway described above: Biosynthesis of siderophore group nonribosomal peptides - Haematospirillum jordaniae
KEGG pathway hjo01053
Class: Metabolism > Metabolism of terpenoids and polyketides
